EMBL GEMs Halomonas anticariensis FP35 DSM 16096: Cysteine Metabolism
Organism: Halomonas anticariensis FP35 DSM 16096
14 reactions and 24 genes.
The model file names no subsystems; reactions are grouped by the subsystem or pathway that their identifiers have in BiGG, VMH, KEGG or MetaCyc, so a group may be only a fragment of its pathway.

1. Alanyl aminopeptidase (cys-gly) (AMPTASECG), EC 3.4.13.18
   Cys-Gly + H2O → L-Cysteine + Glycine  (cytosol)
   Genes: WP_016417085.1 or WP_016417133.1 or WP_016418074.1 or WP_021029182.1

2. Cysteine synthase  Thiosulfate (AHSERL4), EC 2.5.1.47, 2.5.1.49, 4.2.99.8
   O-Acetyl-L-serine + Reduced thioredoxin + Thiosulfate ⇌ Acetate + L-Cysteine + H+ + Sulfite + Oxidized thioredoxin  (cytosol)
   Genes: WP_016416045.1

3. Cysteine desulfurase (CYSDSF)
   L-Cysteine → L-Alanine + Sulfur  (cytosol)
   Genes: WP_016417085.1

4. Sulfite reductase  NADPH2 (SULR), EC 1.8.1.2
   5 H+ + 3 NADPH + Sulfite → 3 H2O + Hydrogen sulfide + 3 NADP+  (cytosol)
   Genes: WP_016415065.1

5. Cysteine synthase (CYSS), EC 2.5.1.65
   O-Acetyl-L-serine + Hydrogen sulfide → Acetate + L-Cysteine + H+  (cytosol)
   Genes: WP_016414660.1 or WP_016415228.1 or WP_016416045.1

6. Cysteine synthase (CYSS_2), EC 2.5.1.47, 2.5.1.65
   O-Acetyl-L-serine + Hydrogen sulfide → Acetate + L-Cysteine  (cytosol)
   Genes: WP_016416045.1

7. Sulfate adenyltransferase (SADT2), EC 2.7.7.4
   ATP + GTP + H2O + Sulfate → Adenosine 5'-phosphosulfate + GDP + Phosphate + Diphosphate  (cytosol)
   Genes: WP_016419079.1 or (WP_016414878.1 and WP_016414880.1) or (WP_016414878.1 and WP_016417979.1) or (WP_016417978.1 and WP_016417979.1)

8. Adenylyl-sulfate kinase (ADSK), EC 2.7.1.25
   Adenosine 5'-phosphosulfate + ATP → ADP + H+ + 3'-Phosphoadenylyl sulfate  (cytosol)
   Genes: WP_016414893.1 or WP_021029083.1

9. Phosphoadenylyl-sulfate reductase (thioredoxin) (PAPSR), EC 1.8.4.8
   3'-Phosphoadenylyl sulfate + Reduced thioredoxin → 2 H+ + Adenosine 3',5'-bisphosphate + Sulfite + Oxidized thioredoxin  (cytosol)
   Genes: WP_016418149.1 or WP_016418151.1

10. 3',5'-bisphosphate nucleotidase (BPNT), EC 3.1.3.7
   H2O + Adenosine 3',5'-bisphosphate → AMP + Phosphate  (cytosol)
   Genes: WP_016414877.1 or WP_035567632.1

11. Phosphoadenylyl-sulfate reductase (glutaredoxin) (PAPSR2), EC 1.8.4.8
   Glutaredoxin (reduced) + 3'-Phosphoadenylyl sulfate → Glutaredoxin (oxidized) + 2 H+ + Adenosine 3',5'-bisphosphate + Sulfite  (cytosol)
   Genes: WP_016415085.1 or WP_016415500.1

12. Serine O-acetyltransferase (SERAT), EC 2.3.1.30
   Acetyl-CoA + L-Serine ⇌ O-Acetyl-L-serine + CoA  (cytosol)
   Genes: WP_016414847.1 or WP_016417083.1

13. O-acetyl-L-serine sulfhydrylase (SLCYSS), EC 2.5.1.47
   O-Acetyl-L-serine + Thiosulfate → Acetate + S-Sulfo-L-cysteine  (cytosol)
   Genes: WP_016414660.1 or WP_016415268.1 or WP_016416045.1

14. S-sulfo-L-cysteine sulfite lyase (SCYSSL)
   2 Reduced glutathione + S-Sulfo-L-cysteine → L-Cysteine + Oxidized glutathione + H+ + Sulfite  (cytosol)